Organism: Piprites chloris. Proteins placed by automatic annotation (unreviewed entries).

Sub-pathway: betaine aldehyde from choline (cytochrome c reductase route)
Step 1 of 1: choline dehydrogenase (EC 1.1.99.1). Genes: Chdh (PIPCHL_R09350, A0A7L0IVJ4)
  choline + A = betaine aldehyde + AH2 [RHEA:17433]

Pathway: betaine biosynthesis via choline pathway (amine and polyamine biosynthesis) in Piprites chloris.
